16bestgem Ectocarpus crouaniorum 2c MALE: UDP-N-acetyl-D-glucosamine biosynthesis II
Organism: Ectocarpus crouaniorum
5 reactions and 28 genes.

reaction | equation | compartment | EC | gene rule | PMID
GLUCOKIN-RXN: ATP:D-glucose 6-phosphotransferase | D-glucopyranose + ATP → D-glucopyranose 6-phosphate + ADP + H+ | cytosol | - | (E_crouaniorum_2c_M_contig2_5542_1) or (E_crouaniorum_2c_M_contig11_1520_1) or (E_crouaniorum_2c_M_contig24_7309_1) or (E_crouaniorum_2c_M_contig3_9301_1) or (E_crouaniorum_2c_M_contig55_14891_1) | -
PGLUCISOM-RXN: beta-D-Glucose 6-phosphate ketol-isomerase | α-D-glucose 6-phosphate ⇌ β-D-fructofuranose 6-phosphate | cytosol | - | (E_crouaniorum_2c_M_contig8_17032_1 and E_crouaniorum_2c_M_contig25_7684_1) or (E_crouaniorum_2c_M_contig22_6421_1) or (E_crouaniorum_2c_M_contig25_7684_1) or (E_crouaniorum_2c_M_contig8_17032_1) or (E_crouaniorum_2c_M_contig22_6649_1) | -
L-GLN-FRUCT-6-P-AMINOTRANS-RXN: D-fructose-6-phosphate amidotransferase | β-D-fructofuranose 6-phosphate + L-glutamine ⇌ D-glucosamine 6-phosphate + L-glutamate | cytosol | - | (E_crouaniorum_2c_M_contig3_9013_1) or (E_crouaniorum_2c_M_contig2_5238_1) or (E_crouaniorum_2c_M_contig35_10676_1) or (E_crouaniorum_2c_M_contig44_12902_1) or (E_crouaniorum_2c_M_contig44_12902_1 and E_crouaniorum_2c_M_contig35_10676_1) | -
PHOSACETYLGLUCOSAMINEMUT-RXN: N-Acetyl-D-glucosamine 1-phosphate 1,6-phosphomutase | N-acetyl-D-glucosamine 6-phosphate ⇌ N-acetyl-α-D-glucosamine 1-phosphate | cytosol | - | (E_crouaniorum_2c_M_contig6_15453_1) or (E_crouaniorum_2c_M_contig6_15415_1) or (E_crouaniorum_2c_M_contig6_15442_1) or (E_crouaniorum_2c_M_contig4_11717_1) or (E_crouaniorum_2c_M_contig4_11708_1) or (E_crouaniorum_2c_M_contig4_11736_1) or (E_crouaniorum_2c_M_contig6_15450_1) or (E_crouaniorum_2c_M_contig6_15442_1 and E_crouaniorum_2c_M_contig6_15451_1 and E_crouaniorum_2c_M_contig6_15422_1 and E_crouaniorum_2c_M_contig6_15453_1 and E_crouaniorum_2c_M_contig6_15415_1) | -
NAG1P-URIDYLTRANS-RXN: UTP:N-acetyl-alpha-D-glucosamine-1-phosphate uridylyltransferase | UTP + N-acetyl-α-D-glucosamine 1-phosphate + H+ → UDP-N-acetyl-α-D-glucosamine + diphosphate | cytosol | - | (E_crouaniorum_2c_M_contig66_16053_1) or (E_crouaniorum_2c_M_contig29_8456_1) or (E_crouaniorum_2c_M_contig17_3856_1) or (E_crouaniorum_2c_M_contig29_8633_1) or (E_crouaniorum_2c_M_contig10_1338_1) or (E_crouaniorum_2c_M_contig66_16053_1 and E_crouaniorum_2c_M_contig17_3856_1) or (E_crouaniorum_2c_M_contig1_648_1) | -

Genes: E_crouaniorum_2c_M_contig2_5542_1, E_crouaniorum_2c_M_contig11_1520_1, E_crouaniorum_2c_M_contig24_7309_1, E_crouaniorum_2c_M_contig3_9301_1, E_crouaniorum_2c_M_contig55_14891_1, E_crouaniorum_2c_M_contig3_9013_1, E_crouaniorum_2c_M_contig2_5238_1, E_crouaniorum_2c_M_contig35_10676_1, E_crouaniorum_2c_M_contig44_12902_1, E_crouaniorum_2c_M_contig66_16053_1, E_crouaniorum_2c_M_contig29_8456_1, E_crouaniorum_2c_M_contig17_3856_1, E_crouaniorum_2c_M_contig29_8633_1, E_crouaniorum_2c_M_contig10_1338_1, E_crouaniorum_2c_M_contig1_648_1, E_crouaniorum_2c_M_contig8_17032_1, E_crouaniorum_2c_M_contig25_7684_1, E_crouaniorum_2c_M_contig22_6421_1, E_crouaniorum_2c_M_contig22_6649_1, E_crouaniorum_2c_M_contig6_15453_1, E_crouaniorum_2c_M_contig6_15415_1, E_crouaniorum_2c_M_contig6_15442_1, E_crouaniorum_2c_M_contig4_11717_1, E_crouaniorum_2c_M_contig4_11708_1, E_crouaniorum_2c_M_contig4_11736_1, E_crouaniorum_2c_M_contig6_15450_1, E_crouaniorum_2c_M_contig6_15451_1, E_crouaniorum_2c_M_contig6_15422_1